Pathway: Propanoate metabolism - Natrinema sp. J7-2
KEGG pathway nat00640
Organism: Natrinema sp. J7-2 (Prokaryotes > Archaea > Methanobacteriota > Natrinema)
The steps and any description are KEGG's general ones. This genome's genes are matched to them by orthology.
Only part of this genome's gene assignments is listed here.
Class: Metabolism > Carbohydrate metabolism

[Propanoyl-CoA metabolism, propanoyl-CoA => succinyl-CoA (module M00741, complete in this genome)]
1) Propanoyl-CoA => (S)-Methylmalonyl-CoA. ATP + Propanoyl-CoA + HCO3- <=> ADP + Orthophosphate + (S)-Methylmalonyl-CoA (R01859, EC 6.4.1.3). Catalysed by acetyl-CoA/propionyl-CoA/long-chain acyl-CoA carboxylase, biotin carboxylase, biotin carboxyl carrier protein: NJ7G_1891, NJ7G_3376; acetyl-CoA/propionyl-CoA carboxylase carboxyl transferase subunit: NJ7G_3373; acetyl-CoA/propionyl-CoA carboxylase, PccX subunit: NJ7G_3374.
2) (S)-Methylmalonyl-CoA <=> (R)-Methylmalonyl-CoA. (R)-Methylmalonyl-CoA <=> (S)-Methylmalonyl-CoA (R02765, EC 5.1.99.1). Catalysed by methylmalonyl-CoA/ethylmalonyl-CoA epimerase: NJ7G_1205.
3) (R)-Methylmalonyl-CoA <=> Succinyl-CoA (R00833, EC 5.4.99.2). Catalysed by methylmalonyl-CoA mutase, N-terminal domain: NJ7G_1202, NJ7G_1906; methylmalonyl-CoA mutase, C-terminal domain: NJ7G_3672.

[Further reactions]
Oxaloacetate + Propanoyl-CoA <=> 2-Methylcitrate. 2-Methylcitrate + CoA <=> Propanoyl-CoA + Oxaloacetate + H2O (R00931, EC 2.3.3.5). Catalysed by 2-methylcitrate synthase: NJ7G_2202.
Propanoyl-CoA <=> Propionyladenylate. Propionyladenylate + CoA <=> AMP + Propanoyl-CoA (R00926, EC 6.2.1.1). Catalysed by acetyl-CoA synthetase: NJ7G_1887, NJ7G_1893, NJ7G_1904, NJ7G_2839, NJ7G_3547, NJ7G_3549, NJ7G_3794.
Propionyladenylate <=> Propanoate. ATP + Propanoate <=> Diphosphate + Propionyladenylate (R01354, EC 6.2.1.1). Catalysed by acetyl-CoA synthetase: NJ7G_1887, NJ7G_1893, NJ7G_1904, NJ7G_2839, NJ7G_3547, NJ7G_3549, NJ7G_3794.
Propanoate <=> Propanoyl-CoA. ATP + Propanoate + CoA <=> ADP + Orthophosphate + Propanoyl-CoA (R00920, EC 6.2.1.13). Catalysed by acetate---CoA ligase (ADP-forming): NJ7G_3477.
Propanoyl-CoA => 2-Oxobutanoate. 2 Oxidized ferredoxin + 2-Oxobutanoate + CoA <=> 2 Reduced ferredoxin + Propanoyl-CoA + CO2 + 2 H+ (R01199, EC 1.2.7.1). Catalysed by pyruvate ferredoxin oxidoreductase alpha subunit: NJ7G_3606; pyruvate ferredoxin oxidoreductase beta subunit: NJ7G_3607.
Enzyme N6-(dihydrolipoyl)lysine => Enzyme N6-(lipoyl)lysine. Enzyme N6-(dihydrolipoyl)lysine + NAD+ <=> Enzyme N6-(lipoyl)lysine + NADH + H+ (R07618, EC 1.8.1.4). Catalysed by dihydrolipoyl dehydrogenase: NJ7G_0008.
Propanoate <=> Propanoyl-CoA. Acetyl-CoA + Propanoate <=> Acetate + Propanoyl-CoA (R00928, EC 2.8.3.1). Catalysed by propionate CoA-transferase: NJ7G_1900.
beta-Alanine <=> 3-Oxopropanoate. beta-Alanine + 2-Oxoglutarate <=> 3-Oxopropanoate + L-Glutamate (R00908, EC 2.6.1.19). Catalysed by 4-aminobutyrate aminotransferase: NJ7G_1940, NJ7G_1943.
Acetyl-CoA => Malonyl-CoA. ATP + Acetyl-CoA + HCO3- <=> ADP + Orthophosphate + Malonyl-CoA (R00742, EC 6.4.1.2). Catalysed by acetyl-CoA/propionyl-CoA/long-chain acyl-CoA carboxylase, biotin carboxylase, biotin carboxyl carrier protein: NJ7G_1891, NJ7G_3376; acetyl-CoA/propionyl-CoA carboxylase carboxyl transferase subunit: NJ7G_3373; acetyl-CoA/propionyl-CoA carboxylase, PccX subunit: NJ7G_3374.
Succinate <=> Succinyl-CoA. ATP + Succinate + CoA <=> ADP + Orthophosphate + Succinyl-CoA (R00405, EC 6.2.1.5). Catalysed by succinyl-CoA synthetase alpha subunit: NJ7G_0822; succinyl-CoA synthetase beta subunit: NJ7G_0823.
Glycerone phosphate => Methylglyoxal. Glycerone phosphate <=> Methylglyoxal + Orthophosphate (R01016, EC 4.2.3.3). Catalysed by methylglyoxal synthase: NJ7G_2096.
(S)-Lactate <=> Lactoyl-CoA. Lactoyl-CoA + Propanoate <=> (S)-Lactate + Propanoyl-CoA (R01449, EC 2.8.3.1). Catalysed by propionate CoA-transferase: NJ7G_1900.

[Modules complete in this genome]
Propanoyl-CoA metabolism, propanoyl-CoA => succinyl-CoA (M00741)
